Organism: Homo sapiens

Components:
IFNL1 (Interferon lambda-1, UniProt Q8IU54)
IFNL2 (Interferon lambda-2, UniProt Q8IZJ0)

hu.MAP: huMAP3_03421.1
Evidence: machine learning method evidence used in automatic assertion (ECO:0008004)

Complex: Predicted complex IFNL1-IFNL2
Complex Portal accession: CPX-23437